MapMan bin: RNA biosynthesis > transcriptional regulation > transcription factor (ARR-B)
Species: Capsicum annuum
Database: MapMan bin assignment (PLAZA 5.0)
Identifier: 15.5.23
Parent bin: RNA biosynthesis > transcriptional regulation

Genes assigned to this bin (8):
CAN.G1013.37, CAN.G1112.3, CAN.G14.4, CAN.G484.53, CAN.G49.15, CAN.G520.12, CAN.G551.26, CAN.G74.17
